tRNA-uridine 2-thiolation and selenation (bacteria)

Organism: Streptococcus thermophilus CBC-S77
Source: Streptococcus_thermophilus_CBC_S77_PGDB PathoLogic 1.0 (computationally predicted pathway/genome database)

Identifier: PWY-7892
Pathway class: Nucleic Acid Processing
Linked pathways: a uridine34 in tRNA -> tRNA processing
Evidence: computational

Reactions in order:
1. L-cysteine + a [TusA]-L-cysteine => L-alanine + a [TusA sulfur-carrier protein]-S-sulfanyl-L-cysteine (EC 2.8.1.7; RXN-22700)
   enzyme: Cysteine desulfurase IscS, encoded by iscS_1 (NDNNOAAD_00541), iscS_2 (NDNNOAAD_01114)
   enzyme: Cysteine desulfurase SufS, encoded by sufS (NDNNOAAD_00691)
2. a [TusA sulfur-carrier protein]-S-sulfanyl-L-cysteine + a [TusD]-L-cysteine => a [TusA]-L-cysteine + a [TusD sulfur-carrier protein]-S-sulfanyl-L-cysteine (EC 2.8.1; RXN-18709)
   no enzyme is linked to this step in the database
3. a [TusD sulfur-carrier protein]-S-sulfanyl-L-cysteine + a [TusE sulfur carrier protein]-L-cysteine => a [TusD]-L-cysteine + a [TusE sulfur carrier protein]-S-sulfanylcysteine (EC 2.8.1; RXN-18708)
   no enzyme is linked to this step in the database
4. a [TusE sulfur carrier protein]-S-sulfanylcysteine + a [tRNA-uridine 2-sulfurtransferase]-L-cysteine => a [tRNA-uridine 2-sulfurtransferase]-S-sulfanyl-L-cysteine + a [TusE sulfur carrier protein]-L-cysteine (EC 2.8.1; RXN-22699)
   no enzyme is linked to this step in the database
5. a uridine34 in tRNA + a [tRNA-uridine 2-sulfurtransferase]-S-sulfanyl-L-cysteine + ATP + a reduced two electron carrier => a 2-thiouridine34 in tRNA + a [tRNA-uridine 2-sulfurtransferase]-L-cysteine + AMP + diphosphate + an oxidized electron carrier + H+ (EC 2.8.1.13; RXN0-2023)
   enzyme: tRNA-specific 2-thiouridylase MnmA, encoded by mnmA (NDNNOAAD_00612)
6. a 2-thiouridine34 in tRNA + GTP + a 5,10-methylenetetrahydrofolate + glycine + H2O + an oxidized electron carrier => a 5-carboxymethylaminomethyl-2-thiouridine34 in tRNA + GDP + phosphate + a 7,8-dihydrofolate + 2 H+ + a reduced two electron carrier (RXN-18710)
   no enzyme is linked to this step in the database
7. a 5-carboxymethylaminomethyl-2-thiouridine34 in tRNA + H2O + FAD + 2 H+ => a 5-(aminomethyl)-2-thiouridine34 in tRNA + glyoxylate + FADH2 (RXN0-7081)
   no enzyme is linked to this step in the database
8. S-adenosyl-L-methionine + a 5-(aminomethyl)-2-thiouridine34 in tRNA => S-adenosyl-L-homocysteine + a 5-[(methylamino)methyl]-2-thiouridine34 in tRNA + H+ (EC 2.1.1.61; RXN0-5144)
   no enzyme is linked to this step in the database
9. geranyl diphosphate + a 5-[(methylamino)methyl]-2-thiouridine34 in tRNA => a 5-methylaminomethyl-2-(S-geranyl)thiouridine34 in tRNA + diphosphate (RXN-20755)
   no enzyme is linked to this step in the database
10. selenophosphate + a 5-methylaminomethyl-2-(S-geranyl)thiouridine34 in tRNA => a 5-methylaminomethyl-2-(Se-phospho)selenouridine34 in tRNA + (2E)-3,7-dimethylocta-2,6-diene-1-thiol (RXN-20756)
   no enzyme is linked to this step in the database
11. a 5-methylaminomethyl-2-(Se-phospho)selenouridine34 in tRNA + H2O => a 5-methylaminomethyl-2-selenouridine34 in tRNA + phosphate (RXN-20757)
   no enzyme is linked to this step in the database

Genes (4): iscS_1, sufS, iscS_2, mnmA
